Spermidine biosynthesis in Gemmatimonas phototrophica

Class: Amine and polyamine biosynthesis. Proteins placed by automatic annotation (unreviewed entries).

Sub-pathway: spermidine from putrescine
Step 1 of 1: spermidine synthase (EC 2.5.1.16). Genes: speE (GEMMAAP_15610, A0A143BMU1)
  S-adenosyl 3-(methylsulfanyl)propylamine + putrescine = S-methyl-5'-thioadenosine + spermidine + H(+) [RHEA:12721]
